3-deoxy-D-manno-octulosonate biosynthesis in Litoreibacter arenae DSM 19593

Class: Carbohydrate biosynthesis. Proteins placed by automatic annotation (unreviewed entries).

Sub-pathway: 3-deoxy-D-manno-octulosonate from D-ribulose 5-phosphate
Step 2 of 3: 3-deoxy-8-phosphooctulonate synthase (EC 2.5.1.55). Genes: kdsA (thalar_02907, S9RGH8)
  D-arabinose 5-phosphate + phosphoenolpyruvate + H2O = 3-deoxy-alpha-D-manno-2-octulosonate-8-phosphate + phosphate [RHEA:14053]
